Organism: Oryza officinalis

Inferred computationally, by protein orthology, from the curated rice pathway; names of forms and residue numbers follow that pathway's proteins.

Steps:

Step 1: Binding of SUB1C and SAB22
Inputs: Homologues of SUB1C + Homologues of SAB22
Outputs: SUB1C:SAB22
Location: nucleoplasm
Where:
  Homologues of SUB1C = any of OfLcomp60024_c0_seq17, OfLcomp60024_c0_seq16, OfLcomp60024_c0_seq1, OfLcomp60024_c0_seq5, OfLcomp60024_c0_seq9, OfLcomp60024_c0_seq15, OfLcomp60024_c0_seq11, OfLcomp60024_c0_seq2, OfLcomp60024_c0_seq12, OfLcomp130360_c0_seq1, OfLcomp60024_c0_seq10, OfLcomp60024_c0_seq18, OfLcomp60024_c0_seq7, OfLcomp95696_c0_seq1, OfLcomp60024_c0_seq14, OfLcomp60024_c0_seq13
  Homologues of SAB22 = any of OfLcomp13709_c0_seq3, OfLcomp13709_c0_seq1, OfLcomp28698_c0_seq1, OfLcomp13709_c0_seq2, OfLcomp18930_c0_seq1
  SUB1C:SAB22 = complex of Homologues of SUB1C, Homologues of SAB22

Members (21): OfLcomp130360_c0_seq1, OfLcomp13709_c0_seq1, OfLcomp13709_c0_seq2, OfLcomp13709_c0_seq3, OfLcomp18930_c0_seq1, OfLcomp28698_c0_seq1, OfLcomp60024_c0_seq1, OfLcomp60024_c0_seq10, OfLcomp60024_c0_seq11, OfLcomp60024_c0_seq12, OfLcomp60024_c0_seq13, OfLcomp60024_c0_seq14, OfLcomp60024_c0_seq15, OfLcomp60024_c0_seq16, OfLcomp60024_c0_seq17, OfLcomp60024_c0_seq18, OfLcomp60024_c0_seq2, OfLcomp60024_c0_seq5, OfLcomp60024_c0_seq7, OfLcomp60024_c0_seq9, OfLcomp95696_c0_seq1

These steps make up the pathway: Underwater shoot and internode elongation
Plant Reactome R-OOF-9030908; GO: response to water (GO:0009415)

Part of: Response to submergence